9785 (GEMsforTrophicLevels), a genome-scale metabolic model of Loxodonta africana: subsystems with one or two reactions

- H+ + heptadecanoyl-CoA + NADPH + O2 => (10Z)-heptadecenoyl-CoA + 2 H2O + NADP+ in the cytosol. Stearoyl Coenzyme A 9-Desaturase (EC 1.14.19.1), encoded by SCD5 or SCD.
- H+ + heptadecanoyl-CoA + NADPH + O2 => 9-heptadecenoyl-CoA + 2 H2O + NADP+ in the cytosol. Stearoyl Coenzyme A 9-Desaturase (EC 1.14.19.1), encoded by SCD5 or SCD.
Subsystem: Fatty acid desaturation (odd-chain)

- 10 CoA + 10 H2O + 10 NAD+ + 10 O2 + tricosanoyl-CoA => 10 acetyl-CoA + 10 H+ + 10 H2O2 + 10 NADH + propanoyl-CoA in the peroxisome. HMR 3056, no gene assigned. PMID 16756494.
Subsystem: Beta oxidation of odd-chain fatty acids (peroxisomal)

- ecgonine <=> Pseudoecgonine in the endoplasmic reticulum. Ecgonine Isomerase, Endoplasmatic Reticulum (EC 5.1.-.-), no gene assigned. PMID 8572717.
- ATP + CoA + H+ + Pseudoecgonine => AMP + PPi + Pseudoecgonyl Coenzyme A in the endoplasmic reticulum. Pseudoecgonine Coenzyme A Transferase, Endoplasmatic Reticulum, no gene assigned. PMID 8572717.
Subsystem: Alkaloids biosynthesis

- 2 H2O + NAD+ + D-glucurono-6,3-lactone => 3 H+ + NADH + D-glucarate in the mitochondria. D-Glucuronolactone:NAD+ Oxidoreductase, Mitochondrial (EC 1.5.1.12), encoded by ALDH4A1 or ALDH2 or ALDH1B1. PMID 3779687.
- monodehydroascorbate => dehydroascorbic acid + H+ in the cytosol. RE2898C (EC 1.1.1.188), no gene assigned. PMID 11160563.
Subsystem: Vitamin C metabolism

- 2 ATP + CO2 + H2O + NH4+ => 2 ADP + carbamoyl-phosphate + 3 H+ + Pi in the mitochondria. Carbon-Dioxide:Ammonia Ligase (ADP-Forming, Carbamate-Phosphorylating) (EC 6.3.4.16), encoded by CPS1. PMID 15897806, 175068, 2893372, 3886433, 4347313, 7248316.
- 4-aminobutanal <=> 1-pyrroline + H2O in the cytosol. RE0691 (EC 2.6.1.82), no gene assigned. PMID 10047787, 7040832.
Subsystem: Urea cycle

- FAD + H2O => AMP + 2 H+ + FMN in the extracellular. FAD Diphosphatase (EC 3.6.1.18, 3.6.1.9), encoded by ENPP1.
- 4 Fe2+ + 4 H+ + O2 => 4 Fe3+ + 2 H2O in the cytosol. Ferroxidase (EC 1.16.3.1), encoded by HEPH.
Subsystem: Vitamin B2 metabolism

- H2O + CoA => Pi + dephospho-CoA in the extracellular. Lysosomal Acid Phosphorylase (CoA), no gene assigned.
Subsystem: CoA catabolism

- acylglycerone-phosphate + H+ + NADPH => NADP+ + Lysophosphatidic Acid in the peroxisome. Acyl-DHAP Reductase (EC 1.1.1.101), no gene assigned. PMID 23026158, 15376627.
Subsystem: Triacylglycerol synthesis

- ATP + CoA + benzoate => AMP + PPi + Benzoyl Coenzyme A in the mitochondria. Benzoyl Coenzyme A Formation, no gene assigned. PMID 20849615, 23342949.
- glycine + Benzoyl Coenzyme A => CoA + H+ + hippurate in the mitochondria. Hippurate (Benzoylglycinate) Formation, no gene assigned. PMID 20849615, 23342949.
Subsystem: Hippurate metabolism

- 2 H2O + O2 + 1,3,7-Trimethyluric acid <=> CO2 + H2O2 + 3,6,8-Trimethylallantoin in the cytosol. R07981 (EC 1.7.3.3), no gene assigned.
Subsystem: Caffeine metabolism